Nitrate reduction (assimilation) in Streptomyces angustmyceticus

Class: Nitrogen metabolism. Proteins placed by automatic annotation (unreviewed entries).

Member: assimilatory sulfite reductase (ferredoxin) (EC 1.8.7.1). Genes: San01_18790 (A0A5J4LB35)
  hydrogen sulfide + 6 oxidized [2Fe-2S]-[ferredoxin] + 3 H2O = sulfite + 6 reduced [2Fe-2S]-[ferredoxin] + 7 H(+) [RHEA:23132]
